One subsystem of Path2Models BMID000000141258, a genome-scale metabolic model of Ustilago maydis (strain 521 / FGSC 9021): 4 reactions and 5 genes.
The model assigns no subsystems; reactions are grouped by the KEGG pathway of their KEGG reaction, so a group may be only a fragment of its pathway. Arrows are two-way because the pipeline did not curate directions.

1. 1D-myo-inositol-3-phosphate lyase (isomerizing), EC 5.5.1.4
   beta-D-glucose 6-phosphate(2-) <=> 1D-myo-inositol 3-phosphate(2-)  (intracellular)
   Genes: UM05549_1
   KEGG R07324

2. 1D-myo-Inositol 3-phosphate phosphohydrolase, EC 3.1.3.25
   H2O + 1D-myo-inositol 3-phosphate(2-) <=> myo-inositol + phosphate  (intracellular)
   Genes: UM02750_1
   KEGG R01187

3. ATP:D-glucose 6-phosphotransferase, EC 2.7.1.1, 2.7.1.2
   H(+) + beta-D-glucose 6-phosphate(2-) + ADP <=> ATP + D-glucopyranose  (intracellular)
   Genes: UM02173_1 or UM03093_1
   KEGG R00299

4. alpha-D-Glucose 1-phosphate 1,6-phosphomutase, EC 5.4.2.2, 5.4.2.5
   beta-D-glucose 6-phosphate(2-) <=> alpha-D-glucose 1-phosphate(2-)  (intracellular)
   Genes: UM00486_1
   KEGG R08639

Subsystem: Streptomycin biosynthesis